UDP-alpha-D-glucuronate biosynthesis in Radiobacillus deserti

Class: Nucleotide-sugar biosynthesis. Proteins placed by automatic annotation (unreviewed entries).

Sub-pathway: UDP-alpha-D-glucuronate from UDP-alpha-D-glucose
Step 1 of 1: UDP-glucose 6-dehydrogenase (EC 1.1.1.22). Genes: FN924_15350 (A0A516KLF8)
  UDP-alpha-D-glucose + 2 NAD(+) + H2O = UDP-alpha-D-glucuronate + 2 NADH + 3 H(+) [RHEA:23596]
